Organism: Raineya orbicola. Proteins placed by automatic annotation (unreviewed entries).

Sub-pathway: L-alanine and anthranilate from L-kynurenine
Step 1 of 1: kynureninase (EC 3.7.1.3). Genes: kynU (Rain11_1234, A0A2N3IHH5)
  L-kynurenine + H2O = anthranilate + L-alanine + H(+) [RHEA:16813]
  3-hydroxy-L-kynurenine + H2O = 3-hydroxyanthranilate + L-alanine + H(+) [RHEA:25143]

Pathway: L-kynurenine degradation (amino-acid degradation) in Raineya orbicola.
